A KEGG organism pathway
Organism: Pseudoalteromonas espejiana (Prokaryotes > Bacteria > other Gammaproteobacteria > Pseudoalteromonas)
Projected from a reference pathway through KEGG orthologs, so not all of it need apply to this organism.

Reaction sequence 1 (genes listed for only part of it):
Step 1: D-Glucose 1-phosphate => UDP-glucose. UTP + D-Glucose 1-phosphate <=> Diphosphate + UDP-glucose (R00289, EC 2.7.7.9). Catalysed by UTP--glucose-1-phosphate uridylyltransferase: galU (PESP_a0514), galU (PESP_a2928).
Step 2: UDP-glucose => Amylose. Reaction R00292. No gene is listed for this step.
Step 3: From the substrate of step 1: D-Glucose 1-phosphate => ADP-glucose. ATP + D-Glucose 1-phosphate <=> Diphosphate + ADP-glucose (R00948, EC 2.7.7.27). Catalysed by glucose-1-phosphate adenylyltransferase: glgC (PESP_b0707).
Step 4: ADP-glucose => Amylose. ADP-glucose + Amylose <=> ADP + Amylose (R02421, EC 2.4.1.21). Catalysed by starch synthase: glgA (PESP_b0708).
Step 5: Amylose <=> Starch (R02110, EC 2.4.1.18). Catalysed by 1,4-alpha-glucan branching enzyme: glgB (PESP_b0704).

Reaction sequence 2:
Step 1: Starch => D-Glucose 1-phosphate. Starch + Orthophosphate <=> Amylose + D-Glucose 1-phosphate (R02111, EC 2.4.1.1). Catalysed by glycogen phosphorylase: glgP (PESP_b0706); 4-alpha-glucanotransferase: malQ (PESP_b0703).
Step 2: D-Glucose 1-phosphate <=> D-Glucose 6-phosphate (R08639, EC 5.4.2.2). Catalysed by phosphoglucomutase: pgm (PESP_a2050).

Further reactions:
  Starch => Maltodextrin. Starch + n H2O <=> (n+1) Maltodextrin (R11261, EC 3.2.1.68). Catalysed by isoamylase: treX (PESP_b0705).
  D-Glucose => D-Glucose 6-phosphate. ATP + D-Glucose <=> ADP + D-Glucose 6-phosphate (R00299, EC 2.7.1.2). Catalysed by glucokinase: glk (PESP_a1692).
  alpha,alpha-Trehalose => D-Glucose. alpha,alpha-Trehalose + H2O <=> 2 D-Glucose (R00010, EC 3.2.1.28). Catalysed by alpha,alpha-trehalase: treA (PESP_b0337).
  D-Glucose 6-phosphate <=> D-Fructose 6-phosphate (R00771, EC 5.3.1.9). Catalysed by glucose-6-phosphate isomerase: pgi (PESP_a2479).
  alpha,alpha-Trehalose => alpha,alpha'-Trehalose 6-phosphate. alpha,alpha-Trehalose + Protein N(pi)-phospho-L-histidine <=> alpha,alpha'-Trehalose 6-phosphate + Protein histidine (R02780, EC 2.7.1.201). Catalysed by sugar PTS system EIIA component: bglF (PESP_a1653).
  Cellobiose => D-Glucose. Cellobiose + H2O <=> 2 D-Glucose (R00306, EC 3.2.1.21). Catalysed by beta-glucosidase: bglX (PESP_a2171), bglX (PESP_a2175), bglX (PESP_a2274), bglX (PESP_a2311); beta-glucosidase: bglB (PESP_a2276), bglB (PESP_a2313).
  Cellulose => Cellodextrin. Cellulose + H2O <=> Cellulose + Cellodextrin (R11307, EC 3.2.1.4). Catalysed by endoglucanase: PESP_a2168.
  Cellodextrin => Cellobiose + D-Glucose. Cellodextrin + (n-2) H2O <=> (n-2) D-Glucose + Cellobiose (R02887, EC 3.2.1.21). Catalysed by beta-glucosidase: bglX; beta-glucosidase: bglB.
  Cellodextrin <=> Cellobiose (R11308, EC 3.2.1.4). Catalysed by endoglucanase: PESP_a2168.
  Starch => D-Glucose. Starch + H2O <=> D-Glucose + Starch (R01790, EC 3.2.1.3). Catalysed by glucoamylase: PESP_a1689.
  Starch <=> Dextrin + Maltose (R02112, EC 3.2.1.1). Catalysed by alpha-amylase: amyA (PESP_a0695).
  Maltose => D-Glucose. Maltose + H2O <=> 2 D-Glucose (R00028, EC 3.2.1.20). Catalysed by alpha-glucosidase: malZ (PESP_a1680), malZ (PESP_a3644).
  Maltose => Maltose 6'-phosphate. Protein N(pi)-phospho-L-histidine + Maltose <=> Protein histidine + Maltose 6'-phosphate (R04111, EC 2.7.1.208). Catalysed by sugar PTS system EIIA component: bglF.
  Maltose => D-Glucose + Amylose. Amylose + n D-Glucose <=> n Maltose (R05196, EC 2.4.1.25). Catalysed by 4-alpha-glucanotransferase: malQ.
  Dextrin => D-Glucose. Dextrin + H2O <=> D-Glucose + Dextrin (R01791, EC 3.2.1.3). Catalysed by glucoamylase: PESP_a1689.
  Maltodextrin => Maltose. Maltodextrin + H2O <=> Maltose (R11262, EC 3.2.1.1). Catalysed by alpha-amylase: amyA.
  Sucrose => D-Glucose + D-Fructose. Sucrose + H2O <=> D-Fructose + D-Glucose (R00801, EC 3.2.1.20). Catalysed by alpha-glucosidase: malZ.
  D-Fructose => D-Fructose 6-phosphate. ATP + D-Fructose <=> ADP + D-Fructose 6-phosphate (R00760, EC 2.7.1.4). Catalysed by fructokinase: scrK (PESP_b0403), scrK (PESP_b0409).
  Sucrose <=> D-Fructose + D-Glucose 1-phosphate. Sucrose + Orthophosphate <=> D-Fructose + D-Glucose 1-phosphate (R00803, EC 2.4.1.7). Catalysed by sucrose phosphorylase: PESP_b0412, PESP_b0661.
  UDP-glucose => Cellulose. UDP-glucose + Cellulose <=> UDP + Cellulose (R02889, EC 2.4.1.12). Catalysed by cellulose synthase (UDP-forming): bcsA (PESP_a2764).
  beta-D-Glucoside => D-Glucose. beta-D-Glucoside + H2O <=> D-Glucose + ROH (R03527, EC 3.2.1.21). Catalysed by beta-glucosidase: bglX; beta-glucosidase: bglB.

The pathway described above: Starch and sucrose metabolism - Pseudoalteromonas espejiana
KEGG pathway pea00500
Class: Metabolism > Carbohydrate metabolism

Modules complete in this genome:
  Glycogen biosynthesis, glucose-1P => glycogen/starch (M00854)
